S-methyl-5-thio-alpha-D-ribose 1-phosphate degradation III in Paragemmobacter aquarius
Subsystem of Gemmobacter-aquarius (paromita98/RECONSTRUCTION-OF-GENOME-SCALE-METABOLIC-MODEL), a genome-scale metabolic model of Paragemmobacter aquarius. It holds 6 reactions and 2 genes.

- MTTL + O-Acetyl-L-homoserine → H+ + L-Methionine + Acetate in the cytosol. O-acetyl-L-homoserine:methanethiol 3-amino-3-carboxypropyltransferase (EC 2.5.1.49), encoded by NZ_CP028918_1_2382812_2381664. KEGG R00651; MetaNetX MNXR95634.
- O-Acetyl-L-homoserine + H2S → Acetate + Homocysteine in the cytosol. O-acetyl-L-homoserine:hydrogen sulfide S-(3-amino-3-carboxypropyl)transferase (EC 2.5.1.49), encoded by NZ_CP028918_1_2382812_2381664. KEGG R01287; MetaNetX MNXR95631.
- methylthioribose-1-phosphate ⇌ methylthioribulose-1-phosphate in the cytosol. 5-Methylthio-5-deoxy-D-ribose-1-phosphate ketol-isomerase (EC 5.3.1.23), encoded by NZ_CP028918_1_1265132_1266208. KEGG R04420; MetaNetX MNXR101759.
- O-Acetyl-L-serine + H2S2O3 + trdrd → H+ + Acetate + Sulfite + L-Cysteine + trdox in the cytosol. O3-acetyl-L-serine:thiosulfate 2-amino-2-carboxyethyltransferase (reducing, L-cysteine-forming) (EC 2.5.1.49), encoded by NZ_CP028918_1_2382812_2381664. KEGG R04859; MetaNetX MNXR95636.
- 5-Deoxyribose-1-phosphate ⇌ 5-deoxy-D-ribulose-1-phosphate-c0 in the cytosol. S-methyl-5-thioribose-1-phosphate isomerase (EC 5.3.1.23), encoded by NZ_CP028918_1_1265132_1266208.
- 5-deoxy-D-ribulose-1-phosphate-c0 ⇌ Acetaldehyde + Glycerone-phosphate in the cytosol. 5-deoxyribulose-1-phosphate aldolase (EC 4.1.2.62), no gene assigned.

Genes: NZ_CP028918_1_2382812_2381664, NZ_CP028918_1_1265132_1266208